RNA processing > pre-mRNA splicing > U2-type-intron-specific major spliceosome > U1 small nuclear ribonucleoprotein particle (snRNP) > accessory protein activities
Triticum dicoccoides, MapMan bin assignment (PLAZA 5.0)

Identifier: 16.2.1.1.5
Parent bin: RNA processing > pre-mRNA splicing > U2-type-intron-specific major spliceosome > U1 small nuclear ribonucleoprotein particle (snRNP)
Child terms with annotated genes: RNA processing > pre-mRNA splicing > U2-type-intron-specific major spliceosome > U1 small nuclear ribonucleoprotein particle (snRNP) > accessory protein activities > pre-mRNA splicing factor (RBM25) (2); RNA processing > pre-mRNA splicing > U2-type-intron-specific major spliceosome > U1 small nuclear ribonucleoprotein particle (snRNP) > accessory protein activities > pre-mRNA-processing protein (LUC7) (6); RNA processing > pre-mRNA splicing > U2-type-intron-specific major spliceosome > U1 small nuclear ribonucleoprotein particle (snRNP) > accessory protein activities > pre-mRNA-processing protein (PRP39) (4); RNA processing > pre-mRNA splicing > U2-type-intron-specific major spliceosome > U1 small nuclear ribonucleoprotein particle (snRNP) > accessory protein activities > pre-mRNA-processing protein (PRP40A/B) (2); RNA processing > pre-mRNA splicing > U2-type-intron-specific major spliceosome > U1 small nuclear ribonucleoprotein particle (snRNP) > accessory protein activities > pre-mRNA-processing protein (PRP40C) (2)

RNA processing > pre-mRNA splicing > U2-type-intron-specific major spliceosome > U1 small nuclear ribonucleoprotein particle (snRNP) > accessory protein activities > pre-mRNA splicing factor (RBM25) (2):
LOC119330188, LOC119337734

RNA processing > pre-mRNA splicing > U2-type-intron-specific major spliceosome > U1 small nuclear ribonucleoprotein particle (snRNP) > accessory protein activities > pre-mRNA-processing protein (LUC7) (6):
- LOC119317058 (protein LUC7-like)
- LOC119336880 (luc7-like protein 3)
- LOC119312795 (putative RNA-binding protein Luc7-like 2)
- LOC119323884 (putative RNA-binding protein Luc7-like 2)
- LOC119287454 (putative RNA-binding protein Luc7-like 2)
- LOC119313061 (luc7-like protein 3)

RNA processing > pre-mRNA splicing > U2-type-intron-specific major spliceosome > U1 small nuclear ribonucleoprotein particle (snRNP) > accessory protein activities > pre-mRNA-processing protein (PRP39) (4):
LOC119319442 LOC119363457 TRIDC2AG029310 TRIDC6BG005660

RNA processing > pre-mRNA splicing > U2-type-intron-specific major spliceosome > U1 small nuclear ribonucleoprotein particle (snRNP) > accessory protein activities > pre-mRNA-processing protein (PRP40A/B) (2):
- LOC119323688 (pre-mRNA-processing protein 40A-like)
- TRIDC6AG003450

RNA processing > pre-mRNA splicing > U2-type-intron-specific major spliceosome > U1 small nuclear ribonucleoprotein particle (snRNP) > accessory protein activities > pre-mRNA-processing protein (PRP40C) (2):
LOC119333614, LOC119269635
